# Cutin, suberine and wax biosynthesis - Elaeis guineensis (African oil palm)
KEGG pathway egu00073
Organism: Elaeis guineensis (African oil palm) (Eukaryotes > Plants > Monocots > Palm family)
Genes are placed on KEGG's reference pathway by orthology. The organism may not use every step.
Class: Metabolism > Lipid metabolism

[Reactions]
- Long-chain aldehyde => Alkane. Long-chain aldehyde <=> Alkane + CO (R09466, EC 4.1.99.5). Catalysed by aldehyde decarbonylase: 105039570, 105044200, 105044255, 105050764, 105055747, 105055820.
- Long-chain acyl-CoA + Primary alcohol => Wax ester. Long-chain acyl-CoA + Long-chain alcohol <=> CoA + Wax ester (R13459, EC 2.3.1.75). Catalysed by long-chain-alcohol O-fatty-acyltransferase: 105033374.
- Hexadecanoic acid => 16-Hydroxypalmitate. Hexadecanoic acid + [Reduced NADPH---hemoprotein reductase] + Oxygen <=> 16-Hydroxypalmitate + [Oxidized NADPH---hemoprotein reductase] + H2O (R09451, EC 1.14.14.80, 1.14.-.-). Catalysed by fatty acid omega-hydroxylase: 105033928, 105042911; long-chain fatty acid omega-monooxygenase: 105041758.
- Feruloyl-CoA + 16-Hydroxypalmitate => 16-Feruloyloxypalmitate. Feruloyl-CoA + 16-Hydroxypalmitate <=> CoA + 16-Feruloyloxypalmitate (R09106, EC 2.3.1.188). Catalysed by omega-hydroxypalmitate O-feruloyl transferase: 105049012, 105051025, 105058127.
- 16-Hydroxypalmitate <=> 16-Oxopalmitate (R09448, EC 1.1.-.-). Catalysed by fatty acid omega-hydroxy dehydrogenase: 105033629, 105047658.
- 16-Hydroxypalmitate => 10,16-Dihydroxyhexadecanoic acid. 16-Hydroxypalmitate + NADPH + Oxygen + H+ <=> 10,16-Dihydroxyhexadecanoic acid + NADP+ + H2O (R09460, EC 1.14.-.-). Catalysed by cytochrome P450 family 77 subfamily A: 105052632, 105059016.
- (9Z)-Octadecenoic acid => 18-Hydroxyoleate. (9Z)-Octadecenoic acid + [Reduced NADPH---hemoprotein reductase] + Oxygen <=> 18-Hydroxyoleate + [Oxidized NADPH---hemoprotein reductase] + H2O (R09452, EC 1.14.14.80). Catalysed by long-chain fatty acid omega-monooxygenase: 105046261, 105048564; long-chain fatty acid omega-monooxygenase: 105041758.
- 18-Hydroxyoleate <=> 18-Oxooleate (R09455, EC 1.1.-.-). Catalysed by fatty acid omega-hydroxy dehydrogenase: 105033629, 105047658.
- 18-Hydroxyoleate => 9,10-Epoxy-18-hydroxystearate. 18-Hydroxyoleate + Lipid hydroperoxide <=> 9,10-Epoxy-18-hydroxystearate + Alcohol (R09463, EC 1.11.2.3). Catalysed by peroxygenase: 105035647, 105042104, 105042106, 105042107, 105044187, 105053190.
- Docosanoic acid => 22-Hydroxydocosanoate. Docosanoic acid + NADPH + Oxygen + H+ <=> 22-Hydroxydocosanoate + NADP+ + H2O (R09454, EC 1.14.-.-). Catalysed by fatty acid omega-hydroxylase: 105032702, 105053723, 105053742, 140852586, 140852623, 140856978.
- 22-Hydroxydocosanoate <=> 22-Oxodocosanoate (R09456, EC 1.1.-.-). Catalysed by fatty acid omega-hydroxy dehydrogenase: 105033629, 105047658.
- (9Z)-Octadecenoic acid => 9,10-Epoxystearate. (9Z)-Octadecenoic acid + Lipid hydroperoxide <=> 9,10-Epoxystearate + Alcohol (R09462, EC 1.11.2.3). Catalysed by peroxygenase: 105035647, 105042104, 105042106, 105042107, 105044187, 105053190.
- Long-chain acyl-CoA <=> Wax ester (R09474, EC 2.3.1.20). Catalysed by diacylglycerol/phytol O-acyltransferase: 105032118, 105033840.
- Long-chain acyl-CoA => Long-chain alcohol. Long-chain acyl-CoA + 2 NADPH + 2 H+ <=> Long-chain alcohol + 2 NADP+ + CoA (R10104, EC 1.2.1.84). Catalysed by alcohol-forming fatty acyl-CoA reductase: 105035744, 105061386.
